# Secondary metabolism > terpenoids > carotenoid biosynthesis > xanthophylls > carotenoid hydroxylase activities > carotenoid beta-ring hydroxylase (BCH)

Organism: Selaginella moellendorffii
Source: MapMan bin assignment (PLAZA 5.0)

Genes assigned to this bin (4):
SMO270G0060, SMO297G0013, SMO334G0061, SMO266G0009

Identifier: 9.1.6.2.1.1
Parent bin: Secondary metabolism > terpenoids > carotenoid biosynthesis > xanthophylls > carotenoid hydroxylase activities
